L-tryptophan biosynthesis in Mucilaginibacter terrigena

Class: Amino-acid biosynthesis. Proteins placed by automatic annotation (unreviewed entries).

Sub-pathway: L-tryptophan from chorismate
Step 3 of 5: phosphoribosylanthranilate isomerase (EC 5.3.1.24). Genes: trpF (EWM62_03025, A0A4Q5LS90)
  N-(5-phospho-beta-D-ribosyl)anthranilate = 1-(2-carboxyphenylamino)-1-deoxy-D-ribulose 5-phosphate [RHEA:21540]
Step 4 of 5: indole-3-glycerol-phosphate synthase (EC 4.1.1.48). Genes: trpC (EWM62_15395, A0A4Q5LM72)
  1-(2-carboxyphenylamino)-1-deoxy-D-ribulose 5-phosphate + H(+) = (1S,2R)-1-C-(indol-3-yl)glycerol 3-phosphate + CO2 + H2O [RHEA:23476]
Step 5 of 5: tryptophan synthase (EC 4.2.1.20). Genes: trpA (EWM62_03310, A0A4Q5LSB6), trpB (EWM62_03020, A0A4Q5LSV3)
  (1S,2R)-1-C-(indol-3-yl)glycerol 3-phosphate + L-serine = D-glyceraldehyde 3-phosphate + L-tryptophan + H2O [RHEA:10532]
